MapMan bin: Secondary metabolism > phenolics > flavonoid biosynthesis > anthocyanidins > anthocyanidin reductase
Species: Spirodela polyrhiza
Database: MapMan bin assignment (MapMan store resource 545)
Identifier: 9.2.2.10.3
Parent bin: Secondary metabolism > phenolics > flavonoid biosynthesis > anthocyanidins

Genes assigned to this bin (2):
- spipo14g0054900
- spipo7g0010700
